Organism: Paracoccus homiensis. Proteins placed by automatic annotation (unreviewed entries).

Other members. Genes: SAMN04489858_102207 (A0A1I0AEF7)

Pathway: siroheme biosynthesis (porphyrin-containing compound metabolism) in Paracoccus homiensis.
